UDP-N-acetyl-alpha-D-glucosamine biosynthesis in Microbacterium radiodurans

Class: Nucleotide-sugar biosynthesis. Proteins placed by automatic annotation (unreviewed entries).

Sub-pathway: UDP-N-acetyl-alpha-D-glucosamine from N-acetyl-alpha-D-glucosamine 1-phosphate
Step 1 of 1: UDP-N-acetylglucosamine diphosphorylase (EC 2.7.7.23); glucosamine-1-phosphate N-acetyltransferase (EC 2.3.1.157). Genes: glmU (F6B42_06140, A0A5J5IPQ1)
  N-acetyl-alpha-D-glucosamine 1-phosphate + UTP + H(+) = UDP-N-acetyl-alpha-D-glucosamine + diphosphate [RHEA:13509]
  alpha-D-glucosamine 1-phosphate + acetyl-CoA = N-acetyl-alpha-D-glucosamine 1-phosphate + CoA + H(+) [RHEA:13725]
